Glycine, serine and threonine metabolism - Encephalitozoon hellem
KEGG pathway ehe00260
Organism: Encephalitozoon hellem (Eukaryotes > Fungi > Fungi incertae sedis > Microsporidia)
Derived from the reference map by orthology, which does not show that the pathway is active here.
Class: Metabolism > Amino acid metabolism

## Reactions
Glycine <=> L-Serine. 5,10-Methylenetetrahydrofolate + Glycine + H2O <=> Tetrahydrofolate + L-Serine (R00945, EC 2.1.2.1). Catalysed by glycine hydroxymethyltransferase: EHEL_010060, EHEL_011330.
2-Phospho-D-glycerate <=> 3-Phospho-D-glycerate (R01518, EC 5.4.2.12). Catalysed by 2,3-bisphosphoglycerate-independent phosphoglycerate mutase: EHEL_101070.
